Organism: Strigamia maritima. Proteins placed by automatic annotation (unreviewed entries).

Sub-pathway: L-arginine from L-ornithine and carbamoyl phosphate
Step 2 of 3: argininosuccinate synthase (EC 6.3.4.5). Genes: SMAR008799 (T1J5A1)
  L-citrulline + L-aspartate + ATP = 2-(N(omega)-L-arginino)succinate + AMP + diphosphate + H(+) [RHEA:10932]

Pathway: L-arginine biosynthesis (amino-acid biosynthesis) in Strigamia maritima.
